One subsystem of AGORA2 Propionibacterium namnetense SK182B JCVI, a genome-scale metabolic model of Propionibacterium namnetense SK182B JCVI, version 2.01: 14 reactions and 14 genes.
Reactions are grouped by the subsystem they have in other AGORA2 strains.

1. 5-deoxyadenosine nuclosidase
   5-Deoxyadenosine + H2O -> 5-deoxyribose + Adenine  (cytoplasm)

2. acetylglutamate kinase, EC 2.7.2.8
   N-acetyl-L-glutamate(2-) + ATP -> N-acetyl-L-gamma-glutamyl phosphate(3-) + ADP  (cytoplasm)
   Genes: 1051006.4.180_19_1.peg

3. acetylornithine transaminase, EC 2.6.1.11
   N(2)-acetyl-L-ornithine + 2-Oxoglutarate <-> 2-acetamido-5-oxopentanoate + L-glutamate  (cytoplasm)
   Genes: 1051006.4.178_7.peg or 1051006.4.179_7.peg

4. glutamate 5-kinase, EC 2.7.2.11
   ATP + L-glutamate -> ADP + L-Glutamate 5-phosphate  (cytoplasm)
   Genes: 1051006.4.654.peg

5. Glutamate-5-semialdehyde dehydrogenase, reversible, EC 1.2.1.41
   L-Glutamate 5-phosphate + H+ + NADPH <-> L-Glutamate 5-semialdehyde + NADP+ + phosphate  (cytoplasm)
   Genes: 1051006.4.653.peg

6. allophanate hydrolase, EC 3.5.1.54
   Allophanate + H2O + 3 H+ -> 2 CO2 + 2 Ammonium  (cytoplasm)
   Genes: HMPREF1162_RS06465 and unknown gene

7. Arginine deiminase, EC 3.5.3.6
   L-arginine + H2O -> L-citrulline + Ammonium  (cytoplasm)
   Genes: HMPREF1162_RS05805

8. Carbamate kinase, EC 2.7.2.2
   ATP + CO2 + Ammonium <-> ADP + Carbamoyl phosphate + 2 H+  (cytoplasm)
   Genes: HMPREF1162_RS05795

9. 2-dehydro-3-deoxy-phosphogluconate aldolase, EC 4.1.2.14
   4-hydroxy-2-oxoglutarate(2-) <-> glyoxylate + Pyruvate  (cytoplasm)
   Genes: (HMPREF1162_RS06850 or HMPREF1162_RS04115) and (HMPREF1162_RS04115 or HMPREF1162_RS06850)

10. methylthioadenosine nucleosidase, EC 3.2.2.16
   5-Methylthioadenosine + H2O -> 5-Methylthio-D-ribose + Adenine  (cytoplasm)
   Genes: HMPREF1162_RS02060 and HMPREF1162_RS02060

11. L-ProlineNADP+ 5-oxidoreductase, EC 1.5.1.2
   NADP+ + L-proline <-> 1-Pyrroline-5-carboxylate + 2 H+ + NADPH  (cytoplasm)
   Genes: HMPREF1162_RS06585

12. L-ProlineNAD+ 5-Oxidoreductase, EC 1.5.1.2, 1.5.99.8
   NAD+ + L-proline -> 1-Pyrroline-5-carboxylate + 2 H+ + NADH  (cytoplasm)
   Genes: HMPREF1162_RS06585

13. Proline Dehydrogenase, EC 1.5.-.-, 1.5.99.8
   FAD + L-proline -> 1-Pyrroline-5-carboxylate + FADH2 + H+  (cytoplasm)
   Genes: HMPREF1162_RS05660 or HMPREF1162_RS06570

14. Proline dehydrogenase (trans-4-Hydroxy-L-proline), EC 1.5.99.8
   trans-4-hydroxy-L-proline + FAD <-> L-1-Pyrroline-3-hydroxy-5-carboxylate + FADH2 + H+  (cytoplasm)
   Genes: HMPREF1162_RS05660 or HMPREF1162_RS06570

Subsystem: Arginine and proline metabolism